Pathway: Glutathione metabolism - Sphingobacterium siyangense
KEGG pathway ssiy00480
Organism: Sphingobacterium siyangense (Prokaryotes > Bacteria > Bacteroidota > Sphingobacterium)
Derived from the reference map by orthology, which does not show that the pathway is active here.
Class: Metabolism > Metabolism of other amino acids

Reactions
  gamma-L-Glutamyl-L-cysteine => Glutathione. ATP + gamma-L-Glutamyl-L-cysteine + Glycine <=> ADP + Orthophosphate + Glutathione (R00497, EC 6.3.2.3). Catalysed by glutathione synthase: JVX97_22850.
  Glutathione => Glutathione disulfide. Hydrogen peroxide + 2 Glutathione <=> Glutathione disulfide + 2 H2O (R00274, EC 1.11.1.9). Catalysed by glutathione peroxidase: JVX97_18565, JVX97_20955, JVX97_07905.
  Glutathione => Cys-Gly + L-Glutamate. Glutathione + H2O <=> Cys-Gly + L-Glutamate (R00494, EC 3.4.19.13). Catalysed by gamma-glutamyltranspeptidase / glutathione hydrolase: ggt (JVX97_00960), JVX97_08520.
  Cys-Gly => Glycine + L-Cysteine. Cys-Gly + H2O <=> L-Cysteine + Glycine (R00899, EC 3.4.11.2, 3.4.13.-). Catalysed by aminopeptidase N: JVX97_28510; dipeptidase D: JVX97_12520.
  Glutathione + L-Amino acid => (5-L-Glutamyl)-L-amino acid + Cys-Gly. Glutathione + L-Amino acid <=> Cys-Gly + (5-L-Glutamyl)-L-amino acid (R01262, EC 2.3.2.2). Catalysed by gamma-glutamyltranspeptidase / glutathione hydrolase: ggt, JVX97_08520.
  R-S-Glutathione => R-S-Cysteinylglycine + L-Glutamate. R-S-Glutathione + H2O <=> R-S-Cysteinylglycine + L-Glutamate (R03916, EC 2.3.2.2). Catalysed by gamma-glutamyltranspeptidase / glutathione hydrolase: ggt, JVX97_08520.
  R-S-Cysteinylglycine => S-Substituted L-cysteine + Glycine. R-S-Cysteinylglycine + H2O <=> S-Substituted L-cysteine + Glycine (R04951, EC 3.4.11.2, 3.4.13.-). Catalysed by aminopeptidase N: JVX97_28510; dipeptidase D: JVX97_12520.
  NADP+ => NADPH. Isocitrate + NADP+ <=> 2-Oxoglutarate + CO2 + NADPH + H+ (R00267, EC 1.1.1.42). Catalysed by isocitrate dehydrogenase: JVX97_19480, icd (JVX97_21790).
  NADP+ => NADPH. 6-Phospho-D-gluconate + NADP+ <=> D-Ribulose 5-phosphate + CO2 + NADPH + H+ (R01528, EC 1.1.1.44). Catalysed by 6-phosphogluconate dehydrogenase: gndA (JVX97_20585), gndA (JVX97_00855).
  NADP+ => NADPH. beta-D-Glucose 6-phosphate + NADP+ <=> D-Glucono-1,5-lactone 6-phosphate + NADPH + H+ (R02736, EC 1.1.1.363, 1.1.1.49). Catalysed by glucose-6-phosphate 1-dehydrogenase: JVX97_20580.
  Putrescine => Spermidine. S-Adenosylmethioninamine + Putrescine <=> 5'-Methylthioadenosine + Spermidine (R01920, EC 2.5.1.16). Catalysed by spermidine synthase: JVX97_22895.
  Cadaverine => Aminopropylcadaverine. S-Adenosylmethioninamine + Cadaverine <=> 5'-Methylthioadenosine + Aminopropylcadaverine (R08359, EC 2.5.1.16). Catalysed by spermidine synthase: JVX97_22895.
